AGORA2 Gemmiger formicilis ERR1203953: Starch and sucrose metabolism
Organism: Gemmiger formicilis ERR1203953
16 reactions and 21 genes.
Reactions are grouped by the subsystem they have in other AGORA2 strains.

- cellobiose + H2O => 2 D-glucose in the cytoplasm. 1,4-beta-D-Glucan glucohydrolase (EC 3.2.1.21), encoded by ERR1203953.contigs.RAST.CDS.223 or ERR1203953.contigs.RAST.CDS.2821 or ERR1203953.contigs.RAST.CDS.478 or ERR1203953.contigs.RAST.CDS.477 or ERR1203953.contigs.RAST.CDS.453 or ERR1203953.contigs.RAST.CDS.479 or ERR1203953.contigs.RAST.CDS.22 or ERR1203953.contigs.RAST.CDS.2818 or ERR1203953.contigs.RAST.CDS.222 or ERR1203953.contigs.RAST.CDS.162.
- H2O + alpha-Methyl-D-glucoside <=> D-glucose + methanol in the cytoplasm. beta-glucosidase (methyl-alpha-D-glucoside) (EC 3.2.1.21), encoded by ERR1203953.contigs.RAST.CDS.222 or ERR1203953.contigs.RAST.CDS.2818 or ERR1203953.contigs.RAST.CDS.162 or ERR1203953.contigs.RAST.CDS.479 or ERR1203953.contigs.RAST.CDS.22 or ERR1203953.contigs.RAST.CDS.477 or ERR1203953.contigs.RAST.CDS.453 or ERR1203953.contigs.RAST.CDS.478 or ERR1203953.contigs.RAST.CDS.2821 or ERR1203953.contigs.RAST.CDS.223.
- H2O + beta-Methylglucoside <=> D-glucose + methanol in the cytoplasm. beta-glucosidase (EC 3.2.1.21), encoded by ERR1203953.contigs.RAST.CDS.479 or ERR1203953.contigs.RAST.CDS.22 or ERR1203953.contigs.RAST.CDS.222 or ERR1203953.contigs.RAST.CDS.2818 or ERR1203953.contigs.RAST.CDS.162 or ERR1203953.contigs.RAST.CDS.478 or ERR1203953.contigs.RAST.CDS.477 or ERR1203953.contigs.RAST.CDS.453 or ERR1203953.contigs.RAST.CDS.223 or ERR1203953.contigs.RAST.CDS.2821.
- Maltose + phosphate <=> beta D-Glucose 1-phosphate + D-glucose in the cytoplasm. Maltose phosphorylase (EC 2.4.1.8), encoded by ERR1203953.contigs.RAST.CDS.1846 and ERR1203953.contigs.RAST.CDS.1846.
- phosphate + Trehalose <=> beta D-Glucose 1-phosphate + D-glucose in the cytoplasm. alpha,alpha-Trehalose:orthophosphate beta-D-glucosyltransferase (EC 2.4.1.64), encoded by ERR1203953.contigs.RAST.CDS.1846 and ERR1203953.contigs.RAST.CDS.1846.
- H2O + Sucrose 6-phosphate => D-Fructose + D-Glucose 6-phosphate in the cytoplasm. beta-fructofuranosidase (EC 3.2.1.26), encoded by ERR1203953.contigs.RAST.CDS.233.
- ADP alpha-D-glucoside(2-) => ADP + Glycogen + H+ in the cytoplasm. glycogen synthase (ADPGlc) (EC 2.4.1.21), encoded by ERR1203953.contigs.RAST.CDS.2051.
- Glycogen + phosphate => D-Glucose 1-phosphate in the cytoplasm. glycogen phosphorylase, encoded by ERR1203953.contigs.RAST.CDS.1207 or ERR1203953.contigs.RAST.CDS.1574.
- CTP + D-Glucose 1-phosphate + H+ <=> CDPglucose + Diphosphate in the cytoplasm. Glucose-1-phosphate cytidylyltransferase (EC 2.7.7.33), encoded by ERR1203953.contigs.RAST.CDS.2298.
- H2O + Maltose 6-phosphate => D-Glucose 6-phosphate + D-glucose in the cytoplasm. maltose-6-phosphate hydrolase (EC 3.2.1.122), no gene assigned.
- Trehalose <=> Maltose in the cytoplasm. maltose trehalose isomerase (EC 5.4.99.16), encoded by ERR1203953.contigs.RAST.CDS.1757.
- Maltose + maltotriose => D-glucose + Maltotetraose in the cytoplasm. Amylomaltase (maltotriose) (EC 2.4.1.25), encoded by ERR1203953.contigs.RAST.CDS.520 or ERR1203953.contigs.RAST.CDS.295.
- Maltose + Maltotetraose => D-glucose + maltopentaose in the cytoplasm. Amylomaltase (maltotetraose) (EC 2.4.1.25), encoded by ERR1203953.contigs.RAST.CDS.520 or ERR1203953.contigs.RAST.CDS.295.
- Maltose + maltopentaose => D-glucose + Maltohexaose in the cytoplasm. Amylomaltase (maltopentaose) (EC 2.4.1.25), encoded by ERR1203953.contigs.RAST.CDS.295 or ERR1203953.contigs.RAST.CDS.520.
- Maltose + Maltohexaose => D-glucose + maltoheptaose in the cytoplasm. Amylomaltase (maltohexaose) (EC 2.4.1.25), encoded by ERR1203953.contigs.RAST.CDS.295 or ERR1203953.contigs.RAST.CDS.520.
- H2O + Maltose => 2 D-glucose in the cytoplasm. Alpha-Glucosidase (EC 3.2.1.20), encoded by ERR1203953.contigs.RAST.CDS.1856 or ERR1203953.contigs.RAST.CDS.2829.